phosphatidylethanolamine biosynthesis II

Organism: Prunus persica
Source: PpersicaCyc enzyme list, placed on PMN pathways by enzyme name (computationally predicted pathway/genome database)

Identifier: PWY4FS-6
Synonyms: Kennedy pathway
Pathway class: Phosphatidylethanolamine Biosynthesis
Evidence in the reference record: computational

Summary (from the reference record of this pathway):
Phospholipids are the major structural components of biological membranes in plants, animals, and yeasts. In plants, phospholipids predominate extra-chloroplast membranes including the plasma membrane, mitochondria membrane, endoplasmic reticulum, and microsomal membrane, with phosphatidylcholine and phosphatidylethanolamine being the major constituents. Phospholipids are mostly synthesized in the endoplasmic reticulum membrane. Once synthesized, they are transported to other phospholipid containing membranes. There are at least three different pathways contribute to phosphatidylethanolamine biosynthesis, the decarboxylation pathway (phosphatidylserine and phosphatidylethanolamine biosynthesis I), the phosphoethanolamine transfer pathway (depicted here), and the base (head group) exchange reaction (a phosphatidylethanolamine + L-serine <=> a phosphatidylserine + ethanolamine). The phosphoethanolamine transfer pathway (this one) is believed to be the major pathway in phosphatidylserine biosynthesis.

Reaction steps:
1. H+ + L-serine => ethanolamine + CO2 (EC 4.1.1; RXN-5641)
   no enzyme is linked to this step in the database
2. ethanolamine + ATP => H+ + O-phosphoethanolamine + ADP (EC 2.7.1.82; ETHANOLAMINE-KINASE-RXN)
   enzyme: ethanolamine kinase, encoded by Prupe.2G044500, Prupe.7G240800, Prupe.8G041800
3. H+ + O-phosphoethanolamine + CTP => CDP-ethanolamine + diphosphate (EC 2.7.7.14; 2.7.7.14-RXN)
   enzyme: ethanolamine-phosphate cytidylyltransferase, encoded by Prupe.1G067900, Prupe.6G300600
4. a 1,2-diacyl-sn-glycerol + CDP-ethanolamine => a phosphatidylethanolamine + CMP + H+ (EC 2.7.8.1; ETHANOLAMINEPHOSPHOTRANSFERASE-RXN)
   enzyme: 1,2-diacyl-sn-glycerol ethanolaminephosphotransferase, encoded by Prupe.7G262100, Prupe.8G087200

Genes (7): Prupe.2G044500, Prupe.7G240800, Prupe.8G041800, Prupe.1G067900, Prupe.6G300600, Prupe.7G262100, Prupe.8G087200
